One subsystem of 2792977.4 (emmamglass/bacterialvaginosis_interactions), a genome-scale metabolic model of Gardnerella piotii: 14 reactions and 9 genes.
The model file names no subsystems; reactions are grouped by the subsystem or pathway that their identifiers have in BiGG, VMH, KEGG or MetaCyc, so a group may be only a fragment of its pathway.
Identifiers like lpil:LIP_0154 are KEGG genes, often of other species, which seem to stand in for this genome's matching genes.

1. 5-Formyltetrahydrofolate Cyclo-Ligase, EC 6.3.3.2
   5-Formyltetrahydrofolate + ATP -> ADP + Phosphate + 5-10-Methenyltetrahydrofolate  (cytosol)
   Genes: lpil:LIP_0154

2. N2-Formyl-N1-(5-phospho-D-ribosyl)glycinamide formyltransferase, EC 2.1.2.2
   N-Formyl-GAR + 2 H+ + Tetrahydrofolate <-> 5-10-Methenyltetrahydrofolate + H2O + GAR  (cytosol)
   Genes: gvg:HMPREF0421_20872

3. Methenyltetrahydrofolate Cyclohydrolase, EC 3.5.4.9
   H+ + 10-Formyltetrahydrofolate <-> H2O + 5-10-Methenyltetrahydrofolate  (cytosol)
   Genes: gvg:HMPREF0421_20985

4. Methylenetetrahydrofolate Dehydrogenase (Nadp+), EC 1.5.1.5
   NADPH + 5-10-Methenyltetrahydrofolate <-> NADP + 5-10-Methylenetetrahydrofolate  (cytosol)
   Genes: gvg:HMPREF0421_20985

5. 5-Methyltetrahydrofolate:Nad+ Oxidoreductase, EC 1.5.1.20
   5-10-Methylenetetrahydrofolate + NADH + H+ <-> 5-Methyltetrahydrofolate + NAD  (cytosol)
   Genes: gvh:HMPREF9231_0818

6. 5,10-methylenetetrahydrofolate reductase (FADH)-(NADP), EC 1.5.1.20
   NADPH + H+ + 5-10-Methylenetetrahydrofolate <-> NADP + 5-Methyltetrahydrofolate  (cytosol)
   Genes: gvh:HMPREF9231_0818

7. 5,6,7,8-Tetrahydrofolate:Nadp+ Oxidoreductase, EC 1.5.1.3
   Folate + 2 NADPH + 2 H+ <-> Tetrahydrofolate + 2 NADP  (cytosol)
   Genes: gvg:HMPREF0421_20548

8. 5,6,7,8-tetrahydrofolate:NADP+ oxidoreductase, EC 1.5.1.3
   NADP + Tetrahydrofolate <-> NADPH + H+ + Dihydrofolate  (cytosol)
   Genes: gvg:HMPREF0421_20548

9. Dihydrofolate:NAD+ oxidoreductase, EC 1.5.1.3
   Dihydrofolate + NAD <-> NADH + H+ + Folate  (cytosol)
   Genes: gvg:HMPREF0421_20548

10. 5,6,7,8-Tetrahydrofolate:NAD+ oxidoreductase, EC 1.5.1.3
   2 NAD + Tetrahydrofolate <-> 2 NADH + 2 H+ + Folate  (cytosol)
   Genes: gvg:HMPREF0421_20548

11. Dihydrofolate:NADP+ oxidoreductase, EC 1.5.1.3
   NADP + Dihydrofolate <-> NADPH + H+ + Folate  (cytosol)
   Genes: gvg:HMPREF0421_20548

12. 5,6,7,8-Tetrahydrofolate:NAD+ oxidoreductase, EC 1.5.1.3
   NADH + H+ + Dihydrofolate <-> NAD + Tetrahydrofolate  (cytosol)
   Genes: gvg:HMPREF0421_20548

13. 10-Formyltetrahydrofolate:L-methionyl-tRNA N-formyltransferase, EC 2.1.2.9
   10-Formyltetrahydrofolate + L-Methionyl-tRNA <-> N-Formylmethionyl-tRNA + H+ + Tetrahydrofolate  (cytosol)
   Genes: exm:U719_10860 or gvg:HMPREF0421_20794 or tmr:Tmar_0918

14. Formate--Tetrahydrofolate Ligase, EC 6.3.4.3
   ATP + Formate + Tetrahydrofolate <-> ADP + Phosphate + 10-Formyltetrahydrofolate  (cytosol)
   Genes: gvg:HMPREF0421_20275

Genes: gvg:HMPREF0421_20548, exm:U719_10860, gvg:HMPREF0421_20794, tmr:Tmar_0918, gvh:HMPREF9231_0818, gvg:HMPREF0421_20872, gvg:HMPREF0421_20985, lpil:LIP_0154, gvg:HMPREF0421_20275

Subsystem: One carbon pool by folate